Pathway: Glycosphingolipid biosynthesis - lacto and neolacto series - Hyaena hyaena (striped hyena)
KEGG pathway hhv00601
Organism: Hyaena hyaena (striped hyena) (Eukaryotes > Animals > Mammals > Carnivora)
Derived from the reference map by orthology, which does not show that the pathway is active here.
Class: Metabolism > Glycan biosynthesis and metabolism

[Glycosphingolipid biosynthesis, lacto-series, LacCer => Lc4Cer (module M00070, complete in this genome)]
1) Lactosylceramide => Lc3Cer. UDP-N-acetyl-D-glucosamine + Lactosylceramide <=> UDP + Lc3Cer (R05971, EC 2.4.1.206). Catalysed by beta-1,3-N-acetylglucosaminyltransferase 5: B3GNT5 (120238546).
2) Lc3Cer => Lc4Cer. UDP-D-galactose + Lc3Cer <=> UDP + Lc4Cer (R06006, EC 2.4.1.86). Catalysed by beta-1,3-galactosyltransferase 5: B3GALT5 (120229139); beta-1,3-galactosyltransferase 1: B3GALT1 (120243916); beta-1,3-galactosyltransferase 2: B3GALT2 (120249004).

[Further reactions]
- Lc3Cer => Paragloboside. UDP-D-galactose + Lc3Cer <=> UDP + Paragloboside (R05977, EC 2.4.1.275, 2.4.1.-). Catalysed by beta-1,4-galactosyltransferase 1: B4GALT1 (120241747); beta-1,4-galactosyltransferase 2: B4GALT2 (120236082); beta-1,4-galactosyltransferase 3: B4GALT3 (120241405); beta-1,4-galactosyltransferase 4: B4GALT4 (120223122).
- Lc4Cer => 3'-isoLM1. CMP-N-acetylneuraminate + Lc4Cer <=> CMP + 3'-isoLM1 (R06153, EC 2.4.3.6). Catalysed by N-acetyllactosaminide alpha-2,3-sialyltransferase (sialyltransferase 6): ST3GAL3 (120236084); beta-galactoside alpha-2,3-sialyltransferase (sialyltransferase 4C): ST3GAL4 (120247107).
- Lc4Cer => IV2Fuc-Lc4Cer. GDP-L-fucose + Lc4Cer <=> GDP + IV2Fuc-Lc4Cer (R06156, EC 2.4.1.69). Catalysed by galactoside 2-L-fucosyltransferase 1/2: FUT2 (120240643), 120240672, FUT1 (120243441).
- IV2Fuc-Lc4Cer => Type IA glycolipid. UDP-N-acetyl-D-galactosamine + IV2Fuc-Lc4Cer <=> UDP + Type IA glycolipid (R06167, EC 2.4.1.40). Catalysed by histo-blood group ABO system transferase: 120227623, 120227830.
- IV2Fuc-Lc4Cer => Type IB glycolipid. UDP-D-galactose + IV2Fuc-Lc4Cer <=> UDP + Type IB glycolipid (R06168, EC 2.4.1.37). Catalysed by histo-blood group ABO system transferase: 120227623, 120227830.
- Lc4Cer => (Gal)3 (Glc)1 (GlcNAc)1 (Cer)1. UDP-D-galactose + Lc4Cer <=> UDP + G00038 (R06169, EC 2.4.1.87). Catalysed by N-acetyllactosaminide 3-alpha-galactosyltransferase: GGTA1 (120233419).
- (Gal)3 (Glc)1 (GlcNAc)1 (Cer)1 => Type IB glycolipid. GDP-L-fucose + G00038 <=> GDP + Type IB glycolipid (R06170, EC 2.4.1.69). Catalysed by galactoside 2-L-fucosyltransferase 1/2: FUT2, 120240672, FUT1.
- Paragloboside => nLc5Cer. UDP-N-acetyl-D-glucosamine + Paragloboside <=> UDP + nLc5Cer (R05975, EC 2.4.1.149). Catalysed by N-acetyllactosaminide beta-1,3-N-acetylglucosaminyltransferase: B3GNT2 (120237169); beta-1,3-N-acetylglucosaminyltransferase 3: B3GNT3 (120239150).
- nLc5Cer => nLc6Cer. UDP-D-galactose + nLc5Cer <=> UDP + nLc6Cer (R06033, EC 2.4.1.-). Catalysed by beta-1,4-galactosyltransferase 1: B4GALT1; beta-1,4-galactosyltransferase 3: B4GALT3; beta-1,4-galactosyltransferase 4: B4GALT4.
- nLc6Cer => nLc7Cer. UDP-N-acetyl-D-glucosamine + nLc6Cer <=> UDP + nLc7Cer (R05974, EC 2.4.1.149). Catalysed by N-acetyllactosaminide beta-1,3-N-acetylglucosaminyltransferase: B3GNT2; beta-1,3-N-acetylglucosaminyltransferase 3: B3GNT3.
- nLc6Cer => VI2Fuc-nLc6. GDP-L-fucose + nLc6Cer <=> GDP + VI2Fuc-nLc6 (R06035, EC 2.4.1.69). Catalysed by galactoside 2-L-fucosyltransferase 1/2: FUT2, 120240672, FUT1.
- VI2Fuc-nLc6 => (Gal)3 (Glc)1 (GlcNAc)2 (LFuc)2 (Cer)1. GDP-L-fucose + VI2Fuc-nLc6 <=> GDP + G00081 (R06076, EC 2.4.1.152). Catalysed by 4-galactosyl-N-acetylglucosaminide 3-alpha-L-fucosyltransferase: FUT9 (120224966); galactoside alpha-1,3-fucosyltransferase 4: FUT4 (120247185).
- (Gal)3 (Glc)1 (GlcNAc)2 (LFuc)2 (Cer)1 => Trifucosyl Lewis y. GDP-L-fucose + G00081 <=> GDP + Trifucosyl Lewis y (R06227, EC 2.4.1.152, 2.4.1.-). Catalysed by 4-galactosyl-N-acetylglucosaminide 3-alpha-L-fucosyltransferase: FUT9; galactoside alpha-1,3-fucosyltransferase 4: FUT4.
- VI2Fuc-nLc6 => (Gal)4 (Glc)1 (GlcNAc)2 (LFuc)1 (Cer)1. UDP-D-galactose + VI2Fuc-nLc6 <=> UDP + G00083 (R06190, EC 2.4.1.37). Catalysed by histo-blood group ABO system transferase: 120227623, 120227830.
- VI2Fuc-nLc6 => (Gal)3 (GalNAc)1 (Glc)1 (GlcNAc)2 (LFuc)1 (Cer)1. UDP-N-acetyl-D-galactosamine + VI2Fuc-nLc6 <=> UDP + G00072 (R06193, EC 2.4.1.40). Catalysed by histo-blood group ABO system transferase: 120227623, 120227830.
- nLc6Cer => VI3NeuAc-nLc6Cer. CMP-N-acetylneuraminate + nLc6Cer <=> CMP + VI3NeuAc-nLc6Cer (R06037, EC 2.4.3.6). Catalysed by N-acetyllactosaminide alpha-2,3-sialyltransferase (sialyltransferase 10): ST3GAL6 (120223194).
- nLc6Cer => V3Fuc-nLc6Cer. GDP-L-fucose + nLc6Cer <=> GDP + V3Fuc-nLc6Cer (R06038, EC 2.4.1.152, 2.4.1.-). Catalysed by 4-galactosyl-N-acetylglucosaminide 3-alpha-L-fucosyltransferase: FUT9; galactoside alpha-1,3-fucosyltransferase 4: FUT4.
- V3Fuc-nLc6Cer => V3Fuc,III3Fuc-nLc6Cer. GDP-L-fucose + V3Fuc-nLc6Cer <=> GDP + V3Fuc,III3Fuc-nLc6Cer (R06221, EC 2.4.1.152, 2.4.1.-). Catalysed by 4-galactosyl-N-acetylglucosaminide 3-alpha-L-fucosyltransferase: FUT9; galactoside alpha-1,3-fucosyltransferase 4: FUT4.
- nLc6Cer => (Gal)3 (Glc)1 (GlcNAc)3 (Cer)1. UDP-N-acetyl-D-glucosamine + nLc6Cer <=> UDP + G00077 (R06189, EC 2.4.1.150). Catalysed by N-acetyllactosaminide beta-1,6-N-acetylglucosaminyltransferase: GCNT2 (120231663), 120231665.
- nLc6Cer => III3Fuc-nLc6Cer. GDP-L-fucose + nLc6Cer <=> GDP + III3Fuc-nLc6Cer (R06230, EC 2.4.1.152, 2.4.1.-). Catalysed by 4-galactosyl-N-acetylglucosaminide 3-alpha-L-fucosyltransferase: FUT9; galactoside alpha-1,3-fucosyltransferase 4: FUT4.
- Paragloboside => IV3Gala-nLc4-Cer. UDP-D-galactose + Paragloboside <=> UDP + IV3Gala-nLc4-Cer (R05978, EC 2.4.1.87). Catalysed by N-acetyllactosaminide 3-alpha-galactosyltransferase: GGTA1.
- IV3Gala-nLc4-Cer => Type II B antigen. GDP-L-fucose + IV3Gala-nLc4-Cer <=> GDP + Type II B antigen (R06027, EC 2.4.1.-). Catalysed by galactoside 2-L-fucosyltransferase 1/2: FUT2, 120240672, FUT1.
- Paragloboside => IV2Fuc-nLc4Cer. GDP-L-fucose + Paragloboside <=> GDP + IV2Fuc-nLc4Cer (R06024, EC 2.4.1.69). Catalysed by galactoside 2-L-fucosyltransferase 1/2: FUT2, 120240672, FUT1.
- IV2Fuc-nLc4Cer => Type II B antigen. UDP-D-galactose + IV2Fuc-nLc4Cer <=> UDP + Type II B antigen (R06029, EC 2.4.1.37). Catalysed by histo-blood group ABO system transferase: 120227623, 120227830.
- IV2Fuc-nLc4Cer => III3,IV2Fuc-nLc4Cer. GDP-L-fucose + IV2Fuc-nLc4Cer <=> GDP + III3,IV2Fuc-nLc4Cer (R06095, EC 2.4.1.152, 2.4.1.-). Catalysed by 4-galactosyl-N-acetylglucosaminide 3-alpha-L-fucosyltransferase: FUT9; galactoside alpha-1,3-fucosyltransferase 4: FUT4.
- IV2Fuc-nLc4Cer => Type II A antigen. UDP-N-acetyl-D-galactosamine + IV2Fuc-nLc4Cer <=> UDP + Type II A antigen (R06187, EC 2.4.1.40). Catalysed by histo-blood group ABO system transferase: 120227623, 120227830.
- Paragloboside => III3Fuc-nLc4Cer. GDP-L-fucose + Paragloboside <=> GDP + III3Fuc-nLc4Cer (R06025, EC 2.4.1.152, 2.4.1.-). Catalysed by 4-galactosyl-N-acetylglucosaminide 3-alpha-L-fucosyltransferase: FUT9; galactoside alpha-1,3-fucosyltransferase 4: FUT4.
- Paragloboside => Sialyl-3-paragloboside. CMP-N-acetylneuraminate + Paragloboside <=> CMP + Sialyl-3-paragloboside (R06026, EC 2.4.3.6). Catalysed by N-acetyllactosaminide alpha-2,3-sialyltransferase (sialyltransferase 10): ST3GAL6.
- Sialyl-3-paragloboside => 3',8'-LD1. CMP-N-acetylneuraminate + Sialyl-3-paragloboside <=> CMP + 3',8'-LD1 (R06032, EC 2.4.3.8). Catalysed by alpha-N-acetylneuraminate alpha-2,8-sialyltransferase (sialyltransferase 8A): ST8SIA1 (120236008).
- Sialyl-3-paragloboside => IV3NeuAc,III3Fuc-nLc4Cer. GDP-L-fucose + Sialyl-3-paragloboside <=> GDP + IV3NeuAc,III3Fuc-nLc4Cer (R06075, EC 2.4.1.-). Catalysed by galactoside alpha-1,3-fucosyltransferase 4: FUT4; galactoside alpha-1,3-fucosyltransferase 7: FUT7 (120226449).
- Sialyl-3-paragloboside => IV4GalNAcb-SPG ganglioside. Sialyl-3-paragloboside + UDP-N-acetyl-D-galactosamine <=> IV4GalNAcb-SPG ganglioside + UDP (R13169, EC 2.4.1.165). Catalysed by beta-1,4-N-acetylgalactosaminyltransferase 2: B4GALNT2 (120229055).
- Paragloboside => IV4Gala-nLc4-Cer. UDP-D-galactose + Paragloboside <=> UDP + IV4Gala-nLc4-Cer (R11375, EC 2.4.1.228). Catalysed by lactosylceramide 4-alpha-galactosyltransferase: A4GALT (120235109).
- Paragloboside => PX2. UDP-N-acetyl-D-galactosamine + Paragloboside <=> UDP + PX2 (R11378, EC 2.4.1.79). Catalysed by galactosylgalactosylglucosylceramide beta-D-acetylgalactosaminyltransferase: B3GALNT1 (120238283).
- Gal-TypeIIA glycolipid => Type IIIH glycolipid. GDP-L-fucose + Gal-TypeIIA glycolipid <=> GDP + Type IIIH glycolipid (R06031, EC 2.4.1.69). Catalysed by galactoside 2-L-fucosyltransferase 1/2: FUT2, 120240672, FUT1.
- Type IIIH glycolipid => Type IIIA glycolipid. UDP-N-acetyl-D-galactosamine + Type IIIH glycolipid <=> UDP + Type IIIA glycolipid (R06197, EC 2.4.1.40). Catalysed by histo-blood group ABO system transferase: 120227623, 120227830.
- nLc8Cer => (Gal)4 (Glc)1 (GlcNAc)3 (LFuc)1 (Cer)1. GDP-L-fucose + nLc8Cer <=> GDP + G00084 (R06039, EC 2.4.1.152, 2.4.1.-). Catalysed by 4-galactosyl-N-acetylglucosaminide 3-alpha-L-fucosyltransferase: FUT9; galactoside alpha-1,3-fucosyltransferase 4: FUT4.
- (Gal)4 (Glc)1 (GlcNAc)3 (LFuc)1 (Cer)1 => (Gal)4 (Glc)1 (GlcNAc)3 (LFuc)2 (Cer)1. GDP-L-fucose + G00084 <=> GDP + G00085 (R06222, EC 2.4.1.152, 2.4.1.-). Catalysed by 4-galactosyl-N-acetylglucosaminide 3-alpha-L-fucosyltransferase: FUT9; galactoside alpha-1,3-fucosyltransferase 4: FUT4.
- (Gal)4 (Glc)1 (GlcNAc)3 (LFuc)2 (Cer)1 => (Gal)4 (Glc)1 (GlcNAc)3 (LFuc)3 (Cer)1. GDP-L-fucose + G00085 <=> GDP + G00086 (R06224, EC 2.4.1.152, 2.4.1.-). Catalysed by 4-galactosyl-N-acetylglucosaminide 3-alpha-L-fucosyltransferase: FUT9; galactoside alpha-1,3-fucosyltransferase 4: FUT4.
- (Gal)4 (GalNAc)1 (Glc)1 (GlcNAc)2 (LFuc)1 (Cer)1 => (Gal)4 (GalNAc)1 (Glc)1 (GlcNAc)2 (LFuc)2 (Cer)1. GDP-L-fucose + G00073 <=> GDP + G00074 (R06041, EC 2.4.1.69). Catalysed by galactoside 2-L-fucosyltransferase 1/2: FUT2, 120240672, FUT1.
- (Gal)4 (GalNAc)1 (Glc)1 (GlcNAc)2 (LFuc)2 (Cer)1 => Type IIIAb. UDP-N-acetyl-D-galactosamine + G00074 <=> UDP + Type IIIAb (R06191, EC 2.4.1.40). Catalysed by histo-blood group ABO system transferase: 120227623, 120227830.
- GDP-L-fucose + iso-nLc8Cer <=> GDP + Monofucosyllactoisooctaosylceramide (R06085, EC 2.4.1.69). Catalysed by galactoside 2-L-fucosyltransferase 1/2: FUT2, 120240672, FUT1.
- GDP-L-fucose + Monofucosyllactoisooctaosylceramide <=> GDP + G00079 (R06086, EC 2.4.1.69). Catalysed by galactoside 2-L-fucosyltransferase 1/2: FUT2, 120240672, FUT1.
- GDP-L-fucose + iso-nLc8Cer <=> GDP + Monofucosyllactoisooctaosylceramide (R06089, EC 2.4.1.69). Catalysed by galactoside 2-L-fucosyltransferase 1/2: FUT2, 120240672, FUT1.
- GDP-L-fucose + Monofucosyllactoisooctaosylceramide <=> GDP + G00079 (R06090, EC 2.4.1.69). Catalysed by galactoside 2-L-fucosyltransferase 1/2: FUT2, 120240672, FUT1.

[Modules complete in this genome]
- Glycosphingolipid biosynthesis, lacto-series, LacCer => Lc4Cer (M00070)
- Glycosphingolipid biosynthesis, neolacto-series, LacCer => nLc4Cer (M00071)
